Organism: Brachypodium distachyon
Source: MapMan bin assignment (PLAZA 5.0)

3-hydroxylase (1):
- LOC100845160 (protein DMR6-LIKE OXYGENASE 1)

MapMan bin: Phytohormone action > salicylic acid > conjugation and degradation
Identifier: 11.8.3
Parent bin: Phytohormone action > salicylic acid
Child terms with annotated genes: Phytohormone action > salicylic acid > conjugation and degradation > salicylic acid 3-hydroxylase (DLO) (1)
